sucrose biosynthesis II

Organism: Brassica rapa FPsc
Source: Brapa_fpscCyc enzyme list, placed on PMN pathways by enzyme name (computationally predicted pathway/genome database)

Reaction steps:
1. a plant soluble heteroglycan + maltose <=> a plant soluble heteroglycan + D-glucopyranose (EC 2.4.1.25; RXN-14354)
   no enzyme is linked to this step in the database
2. D-glucopyranose + ATP => D-glucopyranose 6-phosphate + ADP + H+ (EC 2.7.1.1, 2.7.1.2; GLUCOKIN-RXN)
   enzyme: hexokinase, encoded by Brara.F00309, Brara.I01142, Brara.E02198, Brara.G00091, Brara.H00242, Brara.E01673, Brara.A01778, Brara.K00821, Brara.J00549
   enzyme: glucokinase, encoded by Brara.H01739, Brara.A00114
3. D-glucopyranose 6-phosphate <=> α-D-glucopyranose 1-phosphate (EC 5.4.2.2; PHOSPHOGLUCMUT-RXN)
   enzyme: phosphoglucomutase, encoded by Brara.I03257, Brara.G03004, Brara.B00718, Brara.H02219, Brara.J00743
4. a plant soluble heteroglycan + phosphate => a plant soluble heteroglycan + α-D-glucopyranose 1-phosphate (EC 2.4.1.1; RXN-14353)
   no enzyme is linked to this step in the database
   follows step 1
5. α-D-glucopyranose 1-phosphate + UTP + H+ <=> UDP-α-D-glucose + diphosphate (EC 2.7.7.64, 2.7.7.9; GLUC1PURIDYLTRANS-RXN)
   no enzyme is linked to this step in the database
   follows step 3
6. α-D-glucose 6-phosphate <=> β-D-fructofuranose 6-phosphate (EC 5.3.1.9; PGLUCISOM-RXN)
   enzyme: glucose-6-phosphate isomerase, encoded by Brara.I01748, Brara.K01490, Brara.A01467
   follows step 2
7. UDP-α-D-glucose + β-D-fructofuranose 6-phosphate => sucrose 6F-phosphate + UDP + H+ (EC 2.4.1.14; SUCROSE-PHOSPHATE-SYNTHASE-RXN)
   enzyme: sucrose phosphate synthase, encoded by Brara.F02728, Brara.C00452, Brara.B00877, Brara.B02532, Brara.J00308, Brara.J01584
   follows step 5
8. sucrose 6F-phosphate + H2O => sucrose + phosphate (EC 3.1.3.24; SUCROSE-PHOSPHATASE-RXN)
   enzyme: sucrose phosphate phosphatase, encoded by Brara.I03697, Brara.H00238, Brara.E01630, Brara.C01797, Brara.D00476, Brara.D00597, Brara.D02169

Genes (32): Brara.F00309, Brara.I01142, Brara.E02198, Brara.G00091, Brara.H00242, Brara.H01739, Brara.E01673, Brara.A00114, Brara.A01778, Brara.K00821, Brara.J00549, Brara.I03257, Brara.G03004, Brara.B00718, Brara.H02219, Brara.J00743, Brara.I01748, Brara.K01490, Brara.A01467, Brara.F02728, Brara.C00452, Brara.B00877, Brara.B02532, Brara.J00308, Brara.J01584, Brara.I03697, Brara.H00238, Brara.E01630, Brara.C01797, Brara.D00476, Brara.D00597, Brara.D02169

Identifier: PWY-7238
Synonyms: sucrose biosynthesis II (from starch degradation intermediates); sucrose biosynthesis II (plant cytosol)
Pathway class: Sucrose Biosynthesis
Linked pathways: maltose -> TRANS-RXN-239 -> starch degradation II; D-glucopyranose -> starch degradation II -> glucose [in] => glucose [out]
Expected taxonomic range: Viridiplantae
Evidence in the reference record: experimental
References: PMID 16661543, 17080591, 20696445, 14996213, 23393426, 16640603, 16980562

Summary (from the reference record of this pathway):
General Background Sucrose is an important disaccharide in plants and plays a major role in moving carbon through the plant via the phloem from "source" tissues such as photosynthesizing leaves to "sink" tissues such as roots [PMID 23393426]. In the light, triose phosphate, the product of photosynthetic carbon fixation, is transported from the chloroplast into the cytoplasm where it is transformed to hexose phosphate by enzymes of the gluconeogenesis pathway. These hexoses are then used in sucrose biosynthesis. However, as shown in this pathway, sucrose is also produced from the degradation of starch reserves using maltose and β-D-glucopyranose exported from the chloroplast [PMID 23393426]. About This Pathway During starch breakdown in the chloroplast, maltose and β-D-glucopyranose are liberated through a cascade of different enzymatic reactions. maltose can then be transported to the cytosol via MEX1 while β-D-glucopyranose can be transported by pGlcT. In the cytosol, the maltose is used by DPE2 to attach glucosyl units to the poorly defined class of compounds referred to as Soluble HeteroGlycans (SHG). This liberates one glucose directly, but PHS2 can also liberate the deposited glucose from SHG in the form of α-D-glucopyranose 1-phosphate [PMID 16980562, 23393426, 16640603]. This can then be used in a series of reactions shared with the other sucrose biosynthesis pathway. Namely, α-D-glucopyranose 1-phosphate can be converted to UDP-α-D-glucose and then sucrose via a sucrose 6F-phosphate intermediate. Meanwhile, the β-D-glucopyranose derived from starch degradation can be converted to β-D-glucose 6-phosphate vias the activity of cytosolic hexokinase. This product can also then be funneled toward the production of α-D-glucopyranose 1-phosphate via the activity of a phosphoglucomutase. There is another enzyme that can form sucrose - EC 2.4.1.13, sucrose synthase. However, the name of this latter enzyme is misleading, since it has been shown that under most physiological conditions it catalyzes a sucrose cleavage reaction, and is thus involved in sucrose degradation (see sucrose degradation II (sucrose synthase)).
